L-proline biosynthesis in Pontibacillus halophilus JSM 076056 = DSM 19796

Class: Amino-acid biosynthesis. Proteins placed by automatic annotation (unreviewed entries).

Sub-pathway: L-glutamate 5-semialdehyde from L-glutamate
Step 1 of 2: glutamate 5-kinase (EC 2.7.2.11). Genes: proB (N781_05440, A0A0A5GJ09)
  L-glutamate + ATP = L-glutamyl 5-phosphate + ADP [RHEA:14877]
Step 2 of 2: glutamate-5-semialdehyde dehydrogenase (EC 1.2.1.41). Genes: proA (N781_05445, A0A0A5GD40)
  L-glutamate 5-semialdehyde + phosphate + NADP(+) = L-glutamyl 5-phosphate + NADPH + H(+) [RHEA:19541]

Sub-pathway: L-glutamate 5-semialdehyde from L-ornithine
Step 1 of 1: ornithine aminotransferase (EC 2.6.1.13). Genes: rocD (N781_15090, A0A0A5GN31)
  a 2-oxocarboxylate + L-ornithine = L-glutamate 5-semialdehyde + an L-alpha-amino acid [RHEA:13877]

Sub-pathway: L-proline from L-glutamate 5-semialdehyde
Step 1 of 1: pyrroline-5-carboxylate reductase (EC 1.5.1.2). Genes: proC (N781_06110, A0A0A5GG06), proC (N781_05435, A0A0A5GGL6)
  L-proline + NAD(+) = (S)-1-pyrroline-5-carboxylate + NADH + 2 H(+) [RHEA:14105]
  L-proline + NADP(+) = (S)-1-pyrroline-5-carboxylate + NADPH + 2 H(+) [RHEA:14109]
Step 1 of 1: pyrroline-5-carboxylate reductase (EC 1.5.1.2). Genes: proC (N781_10840, A0A0A5GJW1)
  L-proline + NADP(+) = (S)-1-pyrroline-5-carboxylate + NADPH + 2 H(+) [RHEA:14109]
  L-proline + NAD(+) = (S)-1-pyrroline-5-carboxylate + NADH + 2 H(+) [RHEA:14105]
